Lipoic acid metabolism - Corynebacterium occultum
KEGG pathway cok00785
Organism: Corynebacterium occultum (Prokaryotes > Bacteria > Actinomycetota > Corynebacterium)
Genes are placed on KEGG's reference pathway by orthology. The organism may not use every step.
Class: Metabolism > Metabolism of cofactors and vitamins

Pyruvate oxidation, pyruvate => acetyl-CoA (module M00307, complete in this genome):
1) Pyruvate + Thiamin diphosphate => 2-(alpha-Hydroxyethyl)thiamine diphosphate. Pyruvate + Thiamin diphosphate <=> 2-(alpha-Hydroxyethyl)thiamine diphosphate + CO2 (R00014, EC 1.2.4.1). Catalysed by pyruvate dehydrogenase E1 component: aceE (COCCU_09875).
2) 2-(alpha-Hydroxyethyl)thiamine diphosphate + Enzyme N6-(lipoyl)lysine <=> [Dihydrolipoyllysine-residue acetyltransferase] S-acetyldihydrolipoyllysine + Thiamin diphosphate (R03270, EC 1.2.4.1). Catalysed by pyruvate dehydrogenase E1 component: aceE.
3) [Dihydrolipoyllysine-residue acetyltransferase] S-acetyldihydrolipoyllysine => Acetyl-CoA + Enzyme N6-(dihydrolipoyl)lysine. Acetyl-CoA + Enzyme N6-(dihydrolipoyl)lysine <=> CoA + [Dihydrolipoyllysine-residue acetyltransferase] S-acetyldihydrolipoyllysine (R02569, EC 2.3.1.12). Catalysed by pyruvate dehydrogenase E2 component (dihydrolipoyllysine-residue acetyltransferase): aceF (COCCU_09605).
  Alternative to steps 1-3: Pyruvate => Acetyl-CoA. Pyruvate + CoA + NAD+ <=> Acetyl-CoA + CO2 + NADH + H+ (R00209, EC 1.2.1.104). Catalysed by pyruvate dehydrogenase E1 component: aceE; dihydrolipoyl dehydrogenase: lpd (COCCU_01805); pyruvate dehydrogenase E2 component (dihydrolipoyllysine-residue acetyltransferase): aceF.
4) Enzyme N6-(dihydrolipoyl)lysine <=> Enzyme N6-(lipoyl)lysine. Enzyme N6-(dihydrolipoyl)lysine + NAD+ <=> Enzyme N6-(lipoyl)lysine + NADH + H+ (R07618, EC 1.8.1.4). Catalysed by dihydrolipoyl dehydrogenase: lpd.

Lipoic acid biosynthesis, plants and bacteria, octanoyl-ACP => dihydrolipoyl-E2/H (module M00881, complete in this genome):
1) Octanoyl-[acp] => [Lipoyl-carrier protein E2]-N6-octanoyl-L-lysine. Octanoyl-[acp] + Lipoyl-carrier protein E2 <=> [Lipoyl-carrier protein E2]-N6-octanoyl-L-lysine + Acyl-carrier protein (R12427, EC 2.3.1.181). Catalysed by lipoyl(octanoyl) transferase: lipB (COCCU_09625).
2) [Lipoyl-carrier protein E2]-N6-octanoyl-L-lysine => Enzyme N6-(dihydrolipoyl)lysine. [Lipoyl-carrier protein E2]-N6-octanoyl-L-lysine + [Fe-S] cluster scaffold protein carrying a [4Fe-4S]2+ cluster + 2 S-Adenosyl-L-methionine + 2 Reduced [2Fe-2S] ferredoxin + 8 H+ <=> Enzyme N6-(dihydrolipoyl)lysine + [Fe-S] cluster scaffold protein + 2 Hydrogen sulfide + 4 Fe2+ + 2 L-Methionine + 2 5'-Deoxyadenosine + 2 Oxidized [2Fe-2S] ferredoxin (R12423, EC 2.8.1.8). Catalysed by lipoyl synthase: lipA (COCCU_09630).
3) From the substrate of step 1: Octanoyl-[acp] => [Glycine cleavage system H]-N6-octanoyl-L-lysine. Octanoyl-[acp] + Glycine cleavage system H <=> [Glycine cleavage system H]-N6-octanoyl-L-lysine + Acyl-carrier protein (R12428, EC 2.3.1.181). Catalysed by lipoyl(octanoyl) transferase: lipB.
4) [Glycine cleavage system H]-N6-octanoyl-L-lysine => Dihydrolipoylprotein. [Glycine cleavage system H]-N6-octanoyl-L-lysine + [Fe-S] cluster scaffold protein carrying a [4Fe-4S]2+ cluster + 2 S-Adenosyl-L-methionine + 2 Reduced [2Fe-2S] ferredoxin + 8 H+ <=> Dihydrolipoylprotein + [Fe-S] cluster scaffold protein + 2 Hydrogen sulfide + 4 Fe2+ + 2 L-Methionine + 2 5'-Deoxyadenosine + 2 Oxidized [2Fe-2S] ferredoxin (R12424, EC 2.8.1.8). Catalysed by lipoyl synthase: lipA.

Glycine cleavage system (module M00621, complete in this genome):
1) Glycine + Lipoylprotein <=> [Protein]-S8-aminomethyldihydrolipoyllysine + CO2 (R03425, EC 1.4.4.2). Catalysed by glycine cleavage system P protein (glycine dehydrogenase): gcvP (COCCU_09610).
2) [Protein]-S8-aminomethyldihydrolipoyllysine + Tetrahydrofolate <=> Dihydrolipoylprotein + 5,10-Methylenetetrahydrofolate + Ammonia (R04125, EC 2.1.2.10). Catalysed by glycine cleavage system T protein (aminomethyltransferase): gcvT (COCCU_09615).
3) Dihydrolipoylprotein <=> Lipoylprotein. Dihydrolipoylprotein + NAD+ <=> Lipoylprotein + NADH + H+ (R03815, EC 1.8.1.4). Catalysed by dihydrolipoyl dehydrogenase: lpd.
4) From the substrate of step 2: Glycine + Tetrahydrofolate => Ammonia + 5,10-Methylenetetrahydrofolate. Glycine + Tetrahydrofolate + NAD+ <=> 5,10-Methylenetetrahydrofolate + Ammonia + CO2 + NADH + H+ (R01221, EC 1.4.1.27). Catalysed by glycine cleavage system P protein (glycine dehydrogenase): gcvP; dihydrolipoyl dehydrogenase: lpd; glycine cleavage system T protein (aminomethyltransferase): gcvT; glycine cleavage system H protein: gcvH (COCCU_09620).

Further reactions:
  2-Oxoglutarate + Thiamin diphosphate => 3-Carboxy-1-hydroxypropyl-ThPP. 2-Oxoglutarate + Thiamin diphosphate <=> 3-Carboxy-1-hydroxypropyl-ThPP + CO2 (R00621, EC 1.2.4.2). Catalysed by multifunctional 2-oxoglutarate metabolism enzyme: odhA (COCCU_05375).
  3-Carboxy-1-hydroxypropyl-ThPP + Enzyme N6-(lipoyl)lysine <=> [Dihydrolipoyllysine-residue succinyltransferase] S-succinyldihydrolipoyllysine + Thiamin diphosphate (R03316, EC 1.2.4.2). Catalysed by multifunctional 2-oxoglutarate metabolism enzyme: odhA.
  [Dihydrolipoyllysine-residue succinyltransferase] S-succinyldihydrolipoyllysine => Succinyl-CoA + Enzyme N6-(dihydrolipoyl)lysine. Succinyl-CoA + Enzyme N6-(dihydrolipoyl)lysine <=> CoA + [Dihydrolipoyllysine-residue succinyltransferase] S-succinyldihydrolipoyllysine (R02570, EC 2.3.1.61). Catalysed by multifunctional 2-oxoglutarate metabolism enzyme: odhA.
  (R)-Lipoate => Lipoyl-AMP. ATP + (R)-Lipoate <=> Diphosphate + Lipoyl-AMP (R07770, EC 6.3.1.20). Catalysed by lipoate---protein ligase: lplA (COCCU_05090).
  Octanoic acid => [Lipoyl-carrier protein E2]-N6-octanoyl-L-lysine. ATP + Octanoic acid + Lipoyl-carrier protein E2 <=> [Lipoyl-carrier protein E2]-N6-octanoyl-L-lysine + AMP + Diphosphate (R12429, EC 6.3.1.20). Catalysed by lipoate---protein ligase: lplA.
  (R)-Lipoate => Lipoylprotein. ATP + (R)-Lipoate + Glycine cleavage system H <=> Lipoylprotein + AMP + Diphosphate (R12433, EC 6.3.1.20). Catalysed by lipoate---protein ligase: lplA.
  Dihydrolipoate => Dihydrolipoyl-AMP. ATP + Dihydrolipoate <=> Dihydrolipoyl-AMP + Diphosphate (R12434). Catalysed by lipoate---protein ligase: lplA.
  (R)-Lipoate => Enzyme N6-(lipoyl)lysine. ATP + (R)-Lipoate + Lipoyl-carrier protein E2 <=> Enzyme N6-(lipoyl)lysine + AMP + Diphosphate (R12449, EC 6.3.1.20). Catalysed by lipoate---protein ligase: lplA.

Modules complete in this genome:
  Glycine cleavage system (M00621)
  Pyruvate oxidation, pyruvate => acetyl-CoA (M00307)
  Lipoic acid biosynthesis, plants and bacteria, octanoyl-ACP => dihydrolipoyl-E2/H (M00881)
